Organism: Panicum virgatum
Source: PlantRegMap (part 6 of 6)

Genes with the motif in their promoter, continued:
Pavir.4NG167500 Pavir.5NG022900 Pavir.5KG049700 Pavir.9NG515200 Pavir.1KG232500 Pavir.3KG397900 Pavir.6KG104200 Pavir.1NG439700 Pavir.2NG004000 Pavir.3NG084900 Pavir.7KG138200 Pavir.2NG101900 Pavir.1KG500400 Pavir.4KG296200 Pavir.3NG298800 Pavir.5NG515800 Pavir.7KG099100 Pavir.8NG278300 Pavir.1NG516900 Pavir.3NG217700 Pavir.J584600 Pavir.7KG347800 Pavir.3KG520600 Pavir.1KG329400 Pavir.8NG081600
Pavir.8KG362300 Pavir.9KG307900 Pavir.6NG222400 Pavir.9KG090100 Pavir.J673100 Pavir.5KG222000 Pavir.3NG153400 Pavir.5NG113400 Pavir.6NG033400 Pavir.4NG294000 Pavir.3KG323800 Pavir.9KG648800 Pavir.7KG094700 Pavir.8NG314900 Pavir.8NG283000 Pavir.3NG204000 Pavir.2KG148400 Pavir.J556400 Pavir.4NG125800 Pavir.5NG476800 Pavir.3KG416000 Pavir.4NG291200 Pavir.8KG162700 Pavir.2NG591600 Pavir.1KG018000
Pavir.J107100 Pavir.3NG081000 Pavir.2KG342500 Pavir.6KG141000 Pavir.6KG075300 Pavir.5KG372000 Pavir.6NG212700 Pavir.2NG427800 Pavir.8KG134100 Pavir.2KG162600 Pavir.6NG181100 Pavir.5NG556300 Pavir.6KG323500 Pavir.3NG190300 Pavir.2KG274400 Pavir.3KG309400 Pavir.4KG055500 Pavir.5KG166200 Pavir.1KG131900 Pavir.2NG352900 Pavir.3NG106800 Pavir.1KG272100 Pavir.9KG044100 Pavir.4KG143900 Pavir.4KG019900
Pavir.8NG183000 Pavir.6KG007400 Pavir.J071900 Pavir.4NG191900 Pavir.2KG254000 Pavir.J131500 Pavir.7KG051800 Pavir.5KG059900 Pavir.4NG040800 Pavir.5NG595600 Pavir.9NG071000 Pavir.7KG174700 Pavir.7NG195900 Pavir.2NG410700 Pavir.3KG309500 Pavir.5NG642400 Pavir.9KG592500 Pavir.2NG221300 Pavir.6KG055600 Pavir.6KG310000 Pavir.J615100 Pavir.1KG339900 Pavir.7KG341400 Pavir.1NG487300 Pavir.9NG632800
Pavir.2KG490400 Pavir.1NG045700 Pavir.3KG057900 Pavir.5KG578400 Pavir.6NG051500 Pavir.8NG116800 Pavir.9NG425800 Pavir.8NG164600 Pavir.J420000 Pavir.5KG090800 Pavir.4NG196900 Pavir.5KG257300 Pavir.6KG269900 Pavir.1KG196500 Pavir.2NG097000 Pavir.9NG329300 Pavir.7KG111400 Pavir.9NG819600 Pavir.6KG168700 Pavir.3KG505100 Pavir.6KG033700 Pavir.9KG169900 Pavir.6KG183500 Pavir.4KG065300 Pavir.1NG198500
Pavir.8KG225700 Pavir.2KG068200 Pavir.5KG632300 Pavir.7KG034100 Pavir.9NG526100 Pavir.3NG231400 Pavir.9NG168500 Pavir.9NG730900 Pavir.J692100 Pavir.9NG015200 Pavir.9KG345500 Pavir.3KG342600 Pavir.2KG404100 Pavir.2KG187200 Pavir.8NG097900 Pavir.1NG161600 Pavir.5NG312900 Pavir.1KG046700 Pavir.4KG186200 Pavir.4NG085300 Pavir.4NG001100 Pavir.4NG202800 Pavir.1NG187400 Pavir.1KG418300 Pavir.6KG222300
Pavir.1KG500800 Pavir.4NG211200 Pavir.8KG209800 Pavir.J698200 Pavir.6NG284900 Pavir.2NG062500 Pavir.9KG437600 Pavir.1NG013300 Pavir.4NG079300 Pavir.9KG438000 Pavir.8KG366500 Pavir.J682200 Pavir.9NG641300 Pavir.9KG024100 Pavir.8KG335800 Pavir.4KG132800 Pavir.3NG274500 Pavir.9KG090600 Pavir.9KG220900 Pavir.1NG094200 Pavir.3NG275000 Pavir.9NG336600 Pavir.4KG065600 Pavir.4NG228100 Pavir.9KG633000
Pavir.5NG247900 Pavir.5NG444900 Pavir.3NG166600 Pavir.2NG620800 Pavir.5KG576500 Pavir.1KG378700 Pavir.5KG163100 Pavir.6NG216900 Pavir.5NG545000 Pavir.J630100 Pavir.1NG067200 Pavir.9NG299600 Pavir.1KG339300 Pavir.5NG643500 Pavir.1KG356500 Pavir.9NG293300 Pavir.1NG155600 Pavir.3KG272600 Pavir.3KG415100 Pavir.9KG044500 Pavir.5NG616900 Pavir.3NG030800 Pavir.5KG736800 Pavir.2NG436200 Pavir.1NG315200
Pavir.9NG238200 Pavir.8KG079800 Pavir.J362500 Pavir.9KG640500 Pavir.1NG103400 Pavir.9NG326800 Pavir.4NG074400 Pavir.6KG125500 Pavir.6KG218100 Pavir.9NG489700 Pavir.3KG005300 Pavir.2NG612600 Pavir.5KG272400 Pavir.5NG154100 Pavir.8NG190200 Pavir.6NG107800 Pavir.6NG371100 Pavir.2NG245900 Pavir.J512400 Pavir.8NG062500 Pavir.3NG040500 Pavir.1NG021500 Pavir.3KG043500 Pavir.7KG181000 Pavir.4KG261900
Pavir.2NG116300 Pavir.8NG055800 Pavir.1NG501300 Pavir.1NG402900 Pavir.6NG016200 Pavir.2NG144100 Pavir.6KG065400 Pavir.1NG119800 Pavir.7KG121800 Pavir.5NG257600 Pavir.7NG407400 Pavir.2KG135600 Pavir.8NG248200 Pavir.9KG268500 Pavir.4KG202400 Pavir.5NG207800 Pavir.4NG077400 Pavir.3KG409200 Pavir.4KG398100 Pavir.2KG279800 Pavir.4KG325000 Pavir.9NG581800 Pavir.5NG040500 Pavir.5KG294500 Pavir.7KG035300
Pavir.5NG189200 Pavir.9KG337500 Pavir.2NG022100 Pavir.2NG119200 Pavir.3KG542000 Pavir.9KG569400 Pavir.9NG501500 Pavir.2NG546100 Pavir.9KG487700 Pavir.4KG130400 Pavir.4NG260200 Pavir.2NG496600 Pavir.9NG689300 Pavir.3NG164100 Pavir.2NG506500 Pavir.1NG223900 Pavir.9KG329900 Pavir.1KG138500 Pavir.J644600 Pavir.5KG384000 Pavir.4KG251700 Pavir.9KG145000 Pavir.3KG324400 Pavir.1NG134200 Pavir.7NG091100
Pavir.5KG075100 Pavir.4KG095200 Pavir.3KG076200 Pavir.9NG507600 Pavir.8NG162500 Pavir.J031400 Pavir.3KG224900 Pavir.5KG407300 Pavir.7KG386500 Pavir.1KG005600 Pavir.6NG314800 Pavir.7NG219500 Pavir.3NG231600 Pavir.9NG124600 Pavir.9KG206300 Pavir.5KG590500 Pavir.4KG058100 Pavir.1KG090400 Pavir.7NG005700 Pavir.3KG510300 Pavir.9KG185100 Pavir.6NG229900 Pavir.5KG739500 Pavir.3NG017900 Pavir.9KG399600
Pavir.1NG236600 Pavir.J601000 Pavir.1KG298600 Pavir.3NG132800 Pavir.1NG200600 Pavir.1KG255600 Pavir.6NG100600 Pavir.5NG442100 Pavir.1KG508700 Pavir.6NG371400 Pavir.3KG262600 Pavir.9NG813000 Pavir.7NG204200 Pavir.5KG279000 Pavir.J741700 Pavir.1KG469100 Pavir.2KG593900 Pavir.8NG193800 Pavir.6NG138400 Pavir.7NG179100 Pavir.2KG268300 Pavir.5KG493000 Pavir.8KG369800 Pavir.5KG065700 Pavir.1NG447800
Pavir.1KG378500 Pavir.6KG133900 Pavir.4NG195100 Pavir.9NG803000 Pavir.9KG159500 Pavir.6NG338000 Pavir.9NG175000 Pavir.7NG210300 Pavir.4NG102200 Pavir.3NG195900 Pavir.3KG354900 Pavir.7NG131600 Pavir.1NG267600 Pavir.8NG041700 Pavir.5NG475300 Pavir.2KG455400 Pavir.4NG051600 Pavir.2KG342100 Pavir.5KG646100 Pavir.9NG185800 Pavir.5NG562100 Pavir.2KG183300 Pavir.1KG136300 Pavir.1NG047800 Pavir.4KG018200
Pavir.J523100 Pavir.3NG042100 Pavir.9KG638000 Pavir.9KG349800 Pavir.5KG154000 Pavir.5NG060000 Pavir.3KG383900 Pavir.3KG101000 Pavir.2KG489400 Pavir.1KG396800 Pavir.5NG572100 Pavir.7KG115300 Pavir.2NG384600 Pavir.1NG449100 Pavir.6KG292400 Pavir.1KG391700 Pavir.6KG028700 Pavir.7NG112000 Pavir.9KG409900 Pavir.5KG457600 Pavir.8KG129800 Pavir.2KG275600 Pavir.7NG045400 Pavir.5KG624500 Pavir.9KG167400
Pavir.2NG241200 Pavir.5KG463000 Pavir.1KG379000 Pavir.6KG388400 Pavir.4KG007900 Pavir.8NG053300 Pavir.9NG731600 Pavir.7KG208800 Pavir.1KG365100 Pavir.9NG499900 Pavir.5KG721000 Pavir.5NG214100 Pavir.6KG062100 Pavir.9NG600400 Pavir.1NG232100 Pavir.J038800 Pavir.2KG356800 Pavir.5NG557200 Pavir.7KG299100 Pavir.J220700 Pavir.8KG308900 Pavir.5KG759300 Pavir.6KG226500 Pavir.5NG409600 Pavir.8KG241700
Pavir.5NG094300 Pavir.J390700 Pavir.5NG259500 Pavir.2NG341600 Pavir.2NG549300 Pavir.2KG147400 Pavir.1NG033600 Pavir.2NG470800 Pavir.2NG498500 Pavir.5NG194400 Pavir.3KG167300 Pavir.7KG230600 Pavir.2KG245500 Pavir.2NG193200 Pavir.6NG307600 Pavir.9KG295800 Pavir.5NG290800 Pavir.2NG536500 Pavir.2NG252400 Pavir.6NG178600 Pavir.5KG552300 Pavir.9NG477200 Pavir.7NG258900 Pavir.3NG146300 Pavir.9NG758100
Pavir.2KG260800 Pavir.3KG491000 Pavir.7NG090900 Pavir.9KG188300 Pavir.7NG102600 Pavir.8KG396000 Pavir.2KG355800 Pavir.5KG073300 Pavir.3KG461700 Pavir.9NG084600 Pavir.6NG239800 Pavir.1NG085300 Pavir.7NG244300 Pavir.8NG045100 Pavir.4KG067800 Pavir.5KG565800 Pavir.7KG211700 Pavir.5KG243800 Pavir.2KG552100 Pavir.9KG046900 Pavir.7NG213100 Pavir.4KG172200 Pavir.8KG079500 Pavir.6NG137800 Pavir.5KG607800
Pavir.3NG255800 Pavir.9KG126700 Pavir.6KG315800 Pavir.6KG117800 Pavir.5KG017900 Pavir.5NG274600 Pavir.4KG069800 Pavir.1NG312300 Pavir.1NG293200 Pavir.9NG109000 Pavir.9KG121500 Pavir.2NG389700 Pavir.9NG235100 Pavir.2NG477000 Pavir.8KG259900 Pavir.5KG188200 Pavir.5NG108700 Pavir.5KG695300 Pavir.2KG306000 Pavir.4KG023200 Pavir.8NG063000 Pavir.7KG073400 Pavir.5KG678500 Pavir.6KG281200 Pavir.9NG848300
Pavir.6KG389400 Pavir.2KG069900 Pavir.1NG325800 Pavir.2NG425600 Pavir.1NG521400 Pavir.2KG389800 Pavir.9NG621100 Pavir.2KG170100 Pavir.9KG428200 Pavir.7KG186000 Pavir.3NG312200 Pavir.2KG588000 Pavir.5KG617500 Pavir.7NG186800 Pavir.2KG102800 Pavir.7KG009200 Pavir.J313600 Pavir.3KG337100 Pavir.3KG327600 Pavir.9NG162200 Pavir.6KG018900 Pavir.J355300 Pavir.J170900 Pavir.5NG435300 Pavir.8KG186300
Pavir.5KG213300 Pavir.6KG328600 Pavir.9KG031600 Pavir.4KG093200 Pavir.1KG409600 Pavir.4NG300100 Pavir.9NG550200 Pavir.4NG170000 Pavir.2KG063100 Pavir.J306200 Pavir.8KG356200 Pavir.9KG215600 Pavir.9NG069900 Pavir.7NG212400 Pavir.7KG287200 Pavir.9NG484900 Pavir.3KG569700 Pavir.J748600 Pavir.5KG359700 Pavir.2NG599600 Pavir.7NG078600 Pavir.4NG148900 Pavir.1KG524200 Pavir.4NG032400 Pavir.9KG480100
Pavir.5KG678200 Pavir.5NG244200 Pavir.5KG561200 Pavir.J538500 Pavir.2NG306100 Pavir.9NG651300 Pavir.8NG208300 Pavir.5KG012000 Pavir.4NG270800 Pavir.7KG142600 Pavir.2NG511700 Pavir.3KG344900 Pavir.6NG287900 Pavir.9KG620800 Pavir.2KG487200 Pavir.3KG482600 Pavir.2NG013300 Pavir.3KG251000 Pavir.8KG152700 Pavir.8KG279400 Pavir.8NG083500 Pavir.9KG090200 Pavir.9NG416500 Pavir.1KG195100 Pavir.J650900
Pavir.8KG075200 Pavir.2KG259900 Pavir.3NG313200 Pavir.8KG273100 Pavir.4NG123700 Pavir.2NG215700 Pavir.5KG450200 Pavir.7KG203000 Pavir.9KG551100 Pavir.3NG260900 Pavir.9KG385100 Pavir.7NG443200 Pavir.5KG475500 Pavir.6NG133600 Pavir.9KG298800 Pavir.9NG680500 Pavir.4KG123900 Pavir.6KG161900 Pavir.5KG182600 Pavir.9KG420400 Pavir.7NG414700 Pavir.2KG281200 Pavir.9NG747000 Pavir.3KG424800 Pavir.7KG417300
Pavir.5KG437400 Pavir.2KG137900 Pavir.1NG540700 Pavir.1NG012000 Pavir.1KG157800 Pavir.1KG550600 Pavir.5KG376800 Pavir.4NG236700 Pavir.1KG015800 Pavir.4NG119200 Pavir.4KG384700 Pavir.5KG499100 Pavir.5NG185600 Pavir.3NG260600 Pavir.9KG310300 Pavir.9NG012800 Pavir.3KG411500 Pavir.1NG158500 Pavir.6NG081500 Pavir.2KG178800 Pavir.9NG526200 Pavir.J586500 Pavir.6NG120800 Pavir.5NG628600 Pavir.7NG090800
Pavir.9NG278300 Pavir.6KG071200 Pavir.8NG157300 Pavir.9NG485700 Pavir.9KG403300 Pavir.6NG258400 Pavir.3NG146700 Pavir.3KG415900 Pavir.8NG148900 Pavir.3NG132200 Pavir.J466500 Pavir.1KG457000 Pavir.1KG020200 Pavir.1NG456300 Pavir.2NG429700 Pavir.9KG537600 Pavir.1NG544100 Pavir.J535800 Pavir.2NG126900 Pavir.9KG166400 Pavir.3NG289400 Pavir.4KG066400 Pavir.5KG079900 Pavir.J123300 Pavir.5KG003500
Pavir.7NG175600 Pavir.5KG592100 Pavir.J291500 Pavir.J320100 Pavir.2NG202100 Pavir.8NG041600 Pavir.4NG146000 Pavir.3KG019300 Pavir.J473700 Pavir.4KG090500 Pavir.3NG075300 Pavir.4NG199600 Pavir.3KG288400 Pavir.5NG469300 Pavir.6KG149500 Pavir.1NG140700 Pavir.9KG222500 Pavir.5KG736200 Pavir.5KG416100 Pavir.6NG220200 Pavir.9KG413100 Pavir.5KG668900 Pavir.9NG446500 Pavir.9KG274000 Pavir.1KG441200
Pavir.3KG534000 Pavir.5KG115100 Pavir.5KG740800 Pavir.7NG357300 Pavir.1NG363700 Pavir.6KG413100 Pavir.4KG092700 Pavir.3NG209800 Pavir.4KG316000 Pavir.6NG102600 Pavir.1NG504200 Pavir.9KG308000 Pavir.6NG282800 Pavir.6NG101200 Pavir.3NG289500 Pavir.3NG116700 Pavir.9NG468000 Pavir.4KG335200 Pavir.9KG442200 Pavir.2KG487900 Pavir.4NG122000 Pavir.3KG502700 Pavir.6NG073300 Pavir.1KG287400 Pavir.6KG280300
Pavir.4KG006700 Pavir.1KG155100 Pavir.9NG245100 Pavir.5KG752600 Pavir.1KG254300 Pavir.5KG051200 Pavir.8NG206200 Pavir.4NG101700 Pavir.9KG584900 Pavir.3KG548800 Pavir.3NG062300 Pavir.2NG451800 Pavir.5KG175700 Pavir.9KG405900 Pavir.3KG458000 Pavir.3KG207000 Pavir.J737600 Pavir.2NG538400 Pavir.1KG075100 Pavir.1KG117600 Pavir.8KG348500 Pavir.5KG461200 Pavir.1KG032500 Pavir.1KG143500 Pavir.2KG567700
Pavir.2KG535400 Pavir.9KG439700 Pavir.9KG043700 Pavir.5KG062500 Pavir.8KG272100 Pavir.9NG527100 Pavir.6KG215400 Pavir.7NG308800 Pavir.2KG000300 Pavir.1NG354300 Pavir.2KG399200 Pavir.2NG536900 Pavir.2KG066800 Pavir.2NG168000 Pavir.6KG290400 Pavir.4KG094400 Pavir.2KG392100 Pavir.3KG242300 Pavir.6NG121700 Pavir.3KG107600 Pavir.2KG142100 Pavir.6NG149600 Pavir.8NG028800 Pavir.5NG226600 Pavir.3KG374500
Pavir.9NG846000 Pavir.3NG047100 Pavir.3NG030400 Pavir.2NG055800 Pavir.1NG009200 Pavir.1KG549300 Pavir.7KG057100 Pavir.7KG402400 Pavir.4KG173500 Pavir.8NG091000 Pavir.7NG084500 Pavir.2NG263400 Pavir.7KG286200 Pavir.7KG391800 Pavir.2NG398200 Pavir.4NG254700 Pavir.9KG542200 Pavir.1NG152300 Pavir.1KG365200 Pavir.6KG108200 Pavir.9KG277000 Pavir.5KG430200 Pavir.9NG149500 Pavir.5KG303600 Pavir.9NG758600
Pavir.1KG280600 Pavir.8NG060500 Pavir.1KG388500 Pavir.1KG008900 Pavir.9NG832000 Pavir.4KG330300 Pavir.J425000 Pavir.9NG268500 Pavir.4NG270000 Pavir.7KG099500 Pavir.7KG395700 Pavir.7NG040900 Pavir.9KG077200 Pavir.6KG239600 Pavir.9NG135400 Pavir.9NG552200 Pavir.5KG456700 Pavir.7KG081000 Pavir.9KG621800 Pavir.8NG222800 Pavir.3KG177400 Pavir.1NG118700 Pavir.9KG149900 Pavir.8KG384200 Pavir.5NG453500
Pavir.8KG044500 Pavir.8NG338800 Pavir.3KG073100 Pavir.4KG079200 Pavir.6KG343800 Pavir.2NG555100 Pavir.6KG306500 Pavir.9NG427900 Pavir.9KG061000 Pavir.2NG602600 Pavir.2NG305800 Pavir.2KG057500 Pavir.5KG620300 Pavir.2NG176500 Pavir.5KG252700 Pavir.4KG094600 Pavir.1KG113500 Pavir.4NG210200 Pavir.2NG098100 Pavir.9NG231800 Pavir.1NG069000 Pavir.6KG280900 Pavir.6KG368800 Pavir.4KG217000 Pavir.9NG316300
Pavir.6KG066700 Pavir.6NG120200 Pavir.5KG311900 Pavir.1KG441900 Pavir.8NG029200 Pavir.6NG280500 Pavir.4KG301100 Pavir.9NG391300 Pavir.6NG209500 Pavir.J339300 Pavir.9NG087300 Pavir.4NG091600 Pavir.8KG165100 Pavir.3NG261700 Pavir.9NG609400 Pavir.8NG134100 Pavir.2KG347500 Pavir.6KG067300 Pavir.2NG405800 Pavir.9KG519900 Pavir.9KG426300 Pavir.5KG319800 Pavir.5KG570500 Pavir.5NG269200 Pavir.9KG526700
Pavir.7KG126500 Pavir.5KG221200 Pavir.5NG424500 Pavir.8NG301500 Pavir.5KG360500 Pavir.8NG260500 Pavir.1NG499200 Pavir.5KG184100 Pavir.2KG260500 Pavir.5KG777200 Pavir.6NG264300 Pavir.3KG343600 Pavir.5KG665400 Pavir.9KG655800 Pavir.2NG384300 Pavir.6NG367700 Pavir.4NG225500 Pavir.3KG266300 Pavir.2KG008800 Pavir.1NG194600 Pavir.9NG632900 Pavir.9KG342200 Pavir.6KG315500 Pavir.6NG291700 Pavir.1KG262200
Pavir.9KG289400 Pavir.4NG097900 Pavir.1NG535500 Pavir.6KG168900 Pavir.4NG046800 Pavir.7NG361400 Pavir.8KG127500 Pavir.8KG102700 Pavir.6NG241300 Pavir.J040000 Pavir.1KG526900 Pavir.3NG065700 Pavir.8NG019200 Pavir.3KG052300 Pavir.2NG074100 Pavir.8KG184200 Pavir.3NG239100 Pavir.9NG054800 Pavir.9KG316600 Pavir.6NG144900 Pavir.2NG596900 Pavir.5KG571200 Pavir.5KG249100 Pavir.5KG286000 Pavir.5NG125300
Pavir.9KG165700 Pavir.1KG210200 Pavir.5KG383800 Pavir.5KG517600 Pavir.4KG214800 Pavir.1NG312700 Pavir.9KG495000 Pavir.9NG701400 Pavir.3NG080300 Pavir.8NG195700 Pavir.9KG452200 Pavir.3NG077300 Pavir.9NG506400 Pavir.6NG247100 Pavir.4KG297500 Pavir.3KG194100 Pavir.9NG687200 Pavir.1NG287300 Pavir.1KG407000 Pavir.3KG566900 Pavir.J167800 Pavir.8NG130400 Pavir.3KG521100 Pavir.4KG390000 Pavir.7KG045600
Pavir.6NG014300 Pavir.3KG024200 Pavir.8NG155700 Pavir.2KG591500 Pavir.1KG323500 Pavir.5NG549500 Pavir.3NG125000 Pavir.1KG004200 Pavir.7NG423300 Pavir.2NG541500 Pavir.1KG070100 Pavir.8NG034800 Pavir.7NG089700 Pavir.8KG150900 Pavir.1KG222700 Pavir.9NG046400 Pavir.8NG245700 Pavir.9NG308100 Pavir.1NG068000 Pavir.9KG502800 Pavir.7NG376100 Pavir.2KG245200 Pavir.8KG183400 Pavir.J766500 Pavir.7NG254800
Pavir.J380700 Pavir.J314500 Pavir.5NG235500 Pavir.8NG061900 Pavir.J689600 Pavir.5NG335500 Pavir.1NG199700 Pavir.4KG294100 Pavir.9NG727000 Pavir.7NG205200 Pavir.J242600 Pavir.4KG275200 Pavir.9KG280800 Pavir.2NG052100 Pavir.J188300 Pavir.5KG545900 Pavir.5KG228500 Pavir.5NG134200 Pavir.5NG346000 Pavir.7NG044000 Pavir.2KG296100 Pavir.7KG390400 Pavir.J219600 Pavir.3KG419400 Pavir.6KG383400
Pavir.6NG113900 Pavir.9NG033600 Pavir.7KG150400 Pavir.4NG284600 Pavir.1KG148700 Pavir.1KG094200 Pavir.6KG149700 Pavir.2NG139100 Pavir.4NG019000 Pavir.5NG615000 Pavir.4KG373200 Pavir.5KG428500 Pavir.1KG035000 Pavir.9KG439300 Pavir.7KG135300 Pavir.2KG550900 Pavir.2KG178900 Pavir.7KG371600 Pavir.9NG308000 Pavir.2KG310100 Pavir.9NG498400 Pavir.1NG347800 Pavir.9KG445900 Pavir.J694900 Pavir.1NG015100
Pavir.6NG077200 Pavir.1NG261200 Pavir.9KG062900 Pavir.8KG176000 Pavir.6NG103200 Pavir.1NG060400 Pavir.2NG042600 Pavir.6KG131700 Pavir.7NG316500 Pavir.5NG207400 Pavir.5KG173300 Pavir.5KG666300 Pavir.7KG434300 Pavir.2KG212200 Pavir.3KG131400 Pavir.7NG072500 Pavir.2KG269800 Pavir.9KG502000 Pavir.8NG283300 Pavir.7NG430900 Pavir.7KG116700 Pavir.J732600 Pavir.9KG480200 Pavir.9KG061400 Pavir.4NG156300
Pavir.8KG200100 Pavir.3KG062100 Pavir.3KG159000 Pavir.9NG235400 Pavir.7NG321300 Pavir.2NG249900 Pavir.6KG054100 Pavir.8KG135600 Pavir.5NG272200 Pavir.8KG240300 Pavir.5KG011800 Pavir.8KG260900 Pavir.9KG306900 Pavir.9KG642800 Pavir.4KG032900 Pavir.1KG398900 Pavir.5KG712200 Pavir.2KG522600 Pavir.8NG333800 Pavir.1KG083500 Pavir.2NG612900 Pavir.9KG394100 Pavir.2KG401300 Pavir.8KG246900 Pavir.8NG030400
Pavir.3NG050800 Pavir.9KG394300 Pavir.6KG156600 Pavir.3NG148400 Pavir.5KG535900 Pavir.9KG648900 Pavir.5NG242900 Pavir.6NG371700 Pavir.7NG084900 Pavir.1NG281100 Pavir.8NG172900 Pavir.1KG241200 Pavir.J086900 Pavir.8KG251600 Pavir.9NG335500 Pavir.5NG595900 Pavir.9KG002800 Pavir.6NG213100 Pavir.3KG058900 Pavir.J007600 Pavir.9KG052600 Pavir.4NG153400 Pavir.8KG226600 Pavir.1NG080400 Pavir.9KG421600
Pavir.3KG201100 Pavir.2NG350100 Pavir.7NG415900 Pavir.7NG110400 Pavir.6NG018500 Pavir.5NG393300 Pavir.7NG001900 Pavir.6KG406100 Pavir.2NG555700 Pavir.5KG446300 Pavir.J731900 Pavir.2NG328000 Pavir.3KG001200 Pavir.9NG444600 Pavir.4NG306000 Pavir.J181000 Pavir.8NG077100 Pavir.3KG259500 Pavir.3NG201700 Pavir.7NG122900 Pavir.5NG244100 Pavir.3NG275300 Pavir.5KG294900 Pavir.7NG183900 Pavir.3KG092800
Pavir.9KG161400 Pavir.J653400 Pavir.J600100 Pavir.8NG198100 Pavir.9KG152600 Pavir.1KG538200 Pavir.6KG071700 Pavir.6NG302900 Pavir.2KG141400 Pavir.3KG349800 Pavir.2NG301000 Pavir.J483700 Pavir.9NG612600 Pavir.7NG034900 Pavir.2KG371700 Pavir.5KG402800 Pavir.9NG421400 Pavir.9KG102200 Pavir.7KG290900 Pavir.J423200 Pavir.9KG349900 Pavir.3NG050000 Pavir.2KG287200 Pavir.9NG728800 Pavir.4KG407200
Pavir.2KG152300 Pavir.5NG156600 Pavir.2NG254700 Pavir.7NG255900 Pavir.J026400 Pavir.5KG233900 Pavir.1NG449000 Pavir.2KG018100 Pavir.7KG087500 Pavir.8KG302100 Pavir.9NG333100 Pavir.9KG101700 Pavir.2NG429800 Pavir.9NG618400 Pavir.2NG382900 Pavir.6NG290100 Pavir.5KG059800 Pavir.1NG452700 Pavir.8KG075300 Pavir.4KG248900 Pavir.8KG368700 Pavir.8KG292000 Pavir.8KG122100 Pavir.5KG428800 Pavir.1NG145100
Pavir.1KG329900 Pavir.3KG144400 Pavir.3KG489500 Pavir.2NG155300 Pavir.2KG142000 Pavir.9KG623500 Pavir.3NG060500 Pavir.2NG122700 Pavir.3NG043500 Pavir.5KG540500 Pavir.9NG228800 Pavir.9KG190800 Pavir.8KG038100 Pavir.6NG096200 Pavir.9NG473700 Pavir.3KG558000 Pavir.2NG384200 Pavir.8NG000300 Pavir.6KG309700 Pavir.4NG215100 Pavir.5KG725200 Pavir.5NG345900 Pavir.J687500 Pavir.4NG049500 Pavir.2NG280400
Pavir.4KG091600 Pavir.9KG333600 Pavir.5KG699800 Pavir.5KG682500 Pavir.7KG425200 Pavir.7KG209600 Pavir.7NG145700 Pavir.3KG403500 Pavir.1NG063800 Pavir.6KG127300 Pavir.1NG367800 Pavir.1KG217600 Pavir.3NG245900 Pavir.3NG223800 Pavir.7KG226500 Pavir.6KG193600 Pavir.5NG275800 Pavir.5KG455100 Pavir.5NG090500 Pavir.6KG341400 Pavir.4NG193600 Pavir.5NG535400 Pavir.5KG218400 Pavir.8NG097000 Pavir.2KG251700
Pavir.3KG044000 Pavir.5NG062100 Pavir.5NG169900 Pavir.9NG426200 Pavir.5KG404900 Pavir.7KG201500 Pavir.1KG001200 Pavir.6NG288900 Pavir.5NG131300 Pavir.9NG516800 Pavir.9KG296700 Pavir.5NG574400 Pavir.J069600 Pavir.9NG684700 Pavir.9KG579100 Pavir.6KG227800 Pavir.5KG777100 Pavir.1NG313000 Pavir.2NG011300 Pavir.9KG270000 Pavir.8NG167000 Pavir.9NG355100 Pavir.3NG328900 Pavir.8NG315000 Pavir.6KG052400
Pavir.3KG423800 Pavir.6NG310100 Pavir.5NG618700 Pavir.7NG021000 Pavir.6NG312300 Pavir.8NG070000 Pavir.5KG389100 Pavir.9KG378400 Pavir.4NG238000 Pavir.8NG116900 Pavir.5KG135400 Pavir.4NG226400 Pavir.2NG604600 Pavir.1NG541100 Pavir.6NG005200 Pavir.3KG301500 Pavir.2NG280900 Pavir.1KG418900 Pavir.9NG069300 Pavir.7NG402300 Pavir.5KG565300 Pavir.2KG539200 Pavir.3KG327900 Pavir.6NG319700 Pavir.4NG307200
Pavir.6KG015400 Pavir.2KG176800 Pavir.J680500 Pavir.2NG581700 Pavir.8KG301000 Pavir.5KG659500 Pavir.6NG264400 Pavir.1NG392900 Pavir.6KG301300 Pavir.2NG163200 Pavir.4KG040100 Pavir.9NG200400 Pavir.4KG076500 Pavir.5NG115700 Pavir.5KG417900 Pavir.9NG384200 Pavir.4KG057000 Pavir.6KG339600 Pavir.4NG099500 Pavir.5NG423600 Pavir.J788000 Pavir.1NG313500 Pavir.3KG255000 Pavir.9KG156500 Pavir.6KG155500
Pavir.3KG175200 Pavir.6KG066900 Pavir.2KG360900 Pavir.5NG621500 Pavir.5KG153700 Pavir.7KG267700 Pavir.4KG317900 Pavir.3KG556300 Pavir.7NG327900 Pavir.7KG304300 Pavir.9NG453400 Pavir.1NG525900 Pavir.J257300 Pavir.5KG467000 Pavir.6NG068700 Pavir.9KG161200 Pavir.3NG029800 Pavir.7NG406800 Pavir.5KG536300 Pavir.J062800 Pavir.7NG399800 Pavir.2NG298400 Pavir.3NG265100 Pavir.7NG381000 Pavir.9KG442300
Pavir.5KG414400 Pavir.3KG176200 Pavir.6NG205400 Pavir.6KG036400 Pavir.1NG119300 Pavir.2KG219000 Pavir.1NG165600 Pavir.2NG321000 Pavir.1NG527800 Pavir.9KG071800 Pavir.8NG232900 Pavir.6KG100400 Pavir.8KG061500 Pavir.9KG219400 Pavir.6KG170000 Pavir.5KG535300 Pavir.1KG304700 Pavir.5KG091900 Pavir.8NG054000 Pavir.9NG233400 Pavir.6KG183200 Pavir.7NG280200 Pavir.8NG228200 Pavir.J000400 Pavir.3KG366700
Pavir.1KG045600 Pavir.1NG068700 Pavir.6NG231200 Pavir.3NG044600 Pavir.5KG466200 Pavir.8KG098000 Pavir.6NG290500 Pavir.J368300 Pavir.5KG012200 Pavir.8NG068100 Pavir.3NG267800 Pavir.1NG035500 Pavir.J666200 Pavir.7NG441300 Pavir.9NG456800 Pavir.9KG342500 Pavir.8NG012800 Pavir.1NG083100 Pavir.9KG648700 Pavir.2NG557200 Pavir.3NG212700 Pavir.6KG060000 Pavir.2NG493200 Pavir.J038000 Pavir.6KG409300
Pavir.2KG103800 Pavir.5NG034400 Pavir.8KG162800 Pavir.7KG128800 Pavir.1NG363200 Pavir.6NG015600 Pavir.7NG359400 Pavir.2NG101000 Pavir.5NG228100 Pavir.1KG282700

Regulon: Pavir.6NG206000 targets
